Clusters of the STRING functional association network
Organism: Enterobacter ludwigii

Mixed, incl. Sulfate transport, and ABC-type maltose transporter activity: GCA_900068845_02407, GCA_900068845_02408, GCA_900068845_02409, GCA_900068845_02410, GCA_900068845_02411
Mixed, incl. Bacterial extracellular solute-binding protein, and TOBE domain: GCA_900068845_00516, GCA_900068845_00517, GCA_900068845_00518, GCA_900068845_00519, GCA_900068845_00520
Mixed, incl. Thiamine transport, and Iron ion transmembrane transporter activity: GCA_900068845_02786, GCA_900068845_02787, GCA_900068845_02788, GCA_900068845_02789, GCA_900068845_04314, GCA_900068845_04315, GCA_900068845_04316, GCA_900068845_04317
Mixed, incl. ABC-type polyamine transporter activity, and Polyamine binding: GCA_900068845_02776, GCA_900068845_02777, GCA_900068845_02778, GCA_900068845_02779, GCA_900068845_02780, GCA_900068845_02781, GCA_900068845_02782, GCA_900068845_02783, GCA_900068845_02784, potF, potG, potH, GCA_900068845_03717, GCA_900068845_03718, GCA_900068845_03719, potD, potC, potB, potA-2
ABC-type polyamine transporter activity, and Spermidine/putrescine-binding periplasmic protein: potF, potG, potH, GCA_900068845_03717, potD, potC, potB, potA-2
Base excision repair: GCA_900068845_00914, xthA, nfo, ung, GCA_900068845_03578, GCA_900068845_03579, nth
Mixed, incl. Acetylornithine deacetylase activity, and Pyridine nucleotide-disulphide oxidoreductase: GCA_900068845_02780, GCA_900068845_02781, GCA_900068845_02782, GCA_900068845_02783, GCA_900068845_02784
Mixed, incl. Bacterial extracellular solute-binding protein, and Maltose transmembrane transporter activity: GCA_900068845_00429, GCA_900068845_00430, GCA_900068845_00431, GCA_900068845_00530, ugpC, ugpE, ugpA, ugpB, GCA_900068845_01368, GCA_900068845_01369, GCA_900068845_01370, GCA_900068845_01371, GCA_900068845_01372, GCA_900068845_01871, GCA_900068845_01872, GCA_900068845_01873, GCA_900068845_01874, GCA_900068845_02177, GCA_900068845_02178, GCA_900068845_02179, GCA_900068845_02180, GCA_900068845_02691, GCA_900068845_02692, GCA_900068845_02693, GCA_900068845_02694, GCA_900068845_02695, GCA_900068845_02908, GCA_900068845_02909, GCA_900068845_02910, GCA_900068845_02911, GCA_900068845_02912, GCA_900068845_02913, lamB, malK, malE, GCA_900068845_03170, malG
Mixed, incl. Maltose transmembrane transporter activity, and Bacterial extracellular solute-binding protein: GCA_900068845_00429, GCA_900068845_00430, GCA_900068845_00431, GCA_900068845_00530, ugpC, ugpE, ugpA, ugpB, GCA_900068845_01368, GCA_900068845_01369, GCA_900068845_01370, GCA_900068845_01371, GCA_900068845_01372, GCA_900068845_02691, GCA_900068845_02692, GCA_900068845_02693, GCA_900068845_02694, GCA_900068845_02695, GCA_900068845_02908, GCA_900068845_02909, GCA_900068845_02910, GCA_900068845_02911, GCA_900068845_02912, GCA_900068845_02913, lamB, malK, malE, GCA_900068845_03170, malG
Mixed, incl. Maltose transmembrane transporter activity, and Bacterial extracellular solute-binding protein: GCA_900068845_00429, GCA_900068845_00430, GCA_900068845_00431, GCA_900068845_00530, ugpC, ugpE, ugpA, ugpB, GCA_900068845_01368, GCA_900068845_01369, GCA_900068845_01370, GCA_900068845_01371, GCA_900068845_01372, GCA_900068845_02691, GCA_900068845_02692, GCA_900068845_02693, GCA_900068845_02694, GCA_900068845_02695, lamB, malK, malE, GCA_900068845_03170, malG
Mixed, incl. Bacterial extracellular solute-binding protein, and glycerol-3-phosphate transmembrane transporter activity: GCA_900068845_00429, GCA_900068845_00430, GCA_900068845_00431, GCA_900068845_00530, ugpC, ugpE, ugpA, ugpB, GCA_900068845_01368, GCA_900068845_01369, GCA_900068845_01370, GCA_900068845_01371, GCA_900068845_01372, GCA_900068845_02691, GCA_900068845_02692, GCA_900068845_02693, GCA_900068845_02694, GCA_900068845_02695
Mixed, incl. ABC-type maltose transporter activity, and Bacterial extracellular solute-binding protein: GCA_900068845_00429, GCA_900068845_00430, GCA_900068845_00431, GCA_900068845_01368, GCA_900068845_01369, GCA_900068845_01370, GCA_900068845_01371, GCA_900068845_01372, GCA_900068845_02691, GCA_900068845_02692, GCA_900068845_02693, GCA_900068845_02694, GCA_900068845_02695
Mixed, incl. glycerol-3-phosphate transmembrane transport, and Calcineurin-like phosphoesterase: GCA_900068845_01368, GCA_900068845_01369, GCA_900068845_01370, GCA_900068845_01371, GCA_900068845_01372
Mixed, incl. ABC-type maltose transporter activity, and Bacterial extracellular solute-binding protein: GCA_900068845_02691, GCA_900068845_02692, GCA_900068845_02693, GCA_900068845_02694, GCA_900068845_02695
glycerol-3-phosphate transmembrane transporter activity, and MalK, OB fold domain: GCA_900068845_00530, ugpC, ugpE, ugpA, ugpB
Maltose transmembrane transporter activity, and MalK, OB fold domain: lamB, malK, malE, GCA_900068845_03170, malG
Mixed, incl. Cys/Met metabolism PLP-dependent enzyme, and ABC-type maltose transporter activity: GCA_900068845_02908, GCA_900068845_02909, GCA_900068845_02910, GCA_900068845_02911, GCA_900068845_02912, GCA_900068845_02913
Mixed, incl. Xylose metabolism, and Hexitol metabolic process: GCA_900068845_01871, GCA_900068845_01872, GCA_900068845_01873, GCA_900068845_01874, GCA_900068845_02177, GCA_900068845_02178, GCA_900068845_02179, GCA_900068845_02180
Mixed, incl. DeoR C terminal sensor domain, and N-acetyltransferase activity: GCA_900068845_00185, GCA_900068845_00583, yigM, glpT, GCA_900068845_00771, GCA_900068845_00772, GCA_900068845_00863, GCA_900068845_01403, GCA_900068845_01404, GCA_900068845_01405, GCA_900068845_01588, GCA_900068845_02073, GCA_900068845_02547, GCA_900068845_02548, yfiQ, pssA, GCA_900068845_02551, crp, GCA_900068845_02675, GCA_900068845_03060, GCA_900068845_03597, GCA_900068845_03598, GCA_900068845_04067, ulaR, GCA_900068845_04300, glpR, GCA_900068845_04302, GCA_900068845_04303, glpD, GCA_900068845_04347, GCA_900068845_04369, GCA_900068845_04439, GCA_900068845_04440, GCA_900068845_04441, GCA_900068845_04493, glpF, glpK
Mixed, incl. DeoR C terminal sensor domain, and N-acetyltransferase activity: GCA_900068845_00185, GCA_900068845_00583, glpT, GCA_900068845_00863, GCA_900068845_01403, GCA_900068845_01404, GCA_900068845_01405, GCA_900068845_02073, GCA_900068845_02547, GCA_900068845_02548, yfiQ, pssA, GCA_900068845_02551, crp, GCA_900068845_02675, GCA_900068845_03060, GCA_900068845_04067, ulaR, GCA_900068845_04300, glpR, GCA_900068845_04302, GCA_900068845_04303, glpD, GCA_900068845_04369, GCA_900068845_04439, GCA_900068845_04440, GCA_900068845_04441, glpF, glpK
Mixed, incl. DeoR C terminal sensor domain, and Acetyltransferase (GNAT) domain: GCA_900068845_00185, GCA_900068845_00583, glpT, GCA_900068845_00863, GCA_900068845_02073, crp, GCA_900068845_02675, GCA_900068845_03060, GCA_900068845_04067, ulaR, GCA_900068845_04300, glpR, GCA_900068845_04302, GCA_900068845_04303, glpD, GCA_900068845_04369, GCA_900068845_04439, GCA_900068845_04440, GCA_900068845_04441, glpF, glpK
DeoR C terminal sensor domain, and Acetyltransferase (GNAT) domain: GCA_900068845_00185, GCA_900068845_00583, GCA_900068845_00863, GCA_900068845_02073, GCA_900068845_02675, GCA_900068845_03060, GCA_900068845_04067, ulaR, GCA_900068845_04369, GCA_900068845_04439, GCA_900068845_04440, GCA_900068845_04441
DeoR C terminal sensor domain, and Acetyltransferase (GNAT) domain: GCA_900068845_00185, GCA_900068845_02675, GCA_900068845_03060, GCA_900068845_04067, ulaR, GCA_900068845_04369
Alditol phosphate metabolic process, and Crp-type HTH domain: glpT, crp, glpD, glpF, glpK
Mixed, incl. Peptidyl-lysine acetylation, and Phospholipase D-like domain: GCA_900068845_02547, GCA_900068845_02548, yfiQ, pssA, GCA_900068845_02551
Mixed, incl. Glucose metabolism, and Lysophospholipase activity: yigM, GCA_900068845_00771, GCA_900068845_00772, GCA_900068845_03597, GCA_900068845_03598, GCA_900068845_04493
Mixed, incl. Holliday junction resolvase complex, and Four-way junction helicase activity: ruvB, ruvA, ruvC, yebC, GCA_900068845_01667, aspS
Mixed, incl. Glycogen metabolic process, and Trehalose metabolic process: glgP, glgA, glgC, GCA_900068845_00556, glgB, GCA_900068845_01291, GCA_900068845_03120, GCA_900068845_03121, glgX, GCA_900068845_03164, GCA_900068845_03165, GCA_900068845_03626, GCA_900068845_04052, GCA_900068845_04053, GCA_900068845_04299, GCA_900068845_04508
Glycogen metabolic process, and 4-alpha-glucanotransferase: glgP, glgA, glgC, GCA_900068845_00556, glgB, GCA_900068845_03120, GCA_900068845_03121, glgX, GCA_900068845_03164, GCA_900068845_03165, GCA_900068845_04299
Glycogen metabolic process, and 4-alpha-glucanotransferase: glgP, glgA, glgC, GCA_900068845_00556, glgB, GCA_900068845_03165
Trehalose metabolic process, and Mechanosensitive ion channel: GCA_900068845_01291, GCA_900068845_03626, GCA_900068845_04052, GCA_900068845_04053, GCA_900068845_04508
Mixed, incl. Organic acid catabolic process, and This entry represents the C-terminal ligand binding domain of many members of the GntR family. This domain probably binds to a range of effector molecules that regulate the transcription of genes through the action of the N-terminal DNA-binding ...: GCA_900068845_00067, GCA_900068845_00068, GCA_900068845_00069, GCA_900068845_00070, GCA_900068845_00071, GCA_900068845_00072, GCA_900068845_00073, GCA_900068845_00074, GCA_900068845_00075, pdhR, iclR, garR, garL, gudD, gudX, gudP, garD, GCA_900068845_00816, dgoT, dgoD1, GCA_900068845_00935, GCA_900068845_00936, dgoR, exuR, exuT, uxaC, GCA_900068845_01116, uxaA, GCA_900068845_01287, GCA_900068845_01367, GCA_900068845_01731, GCA_900068845_02063, GCA_900068845_02064, GCA_900068845_02065, GCA_900068845_02066, uxuR, GCA_900068845_03208, GCA_900068845_03209, GCA_900068845_03210, GCA_900068845_03211, GCA_900068845_03212, GCA_900068845_04246, EcWSU1_02836, GCA_900068845_04258, GCA_900068845_04259, GCA_900068845_04260, GCA_900068845_04261, exuT-2, yicI, GCA_900068845_04284, GCA_900068845_04330, GCA_900068845_04331, GCA_900068845_04332, GCA_900068845_04333, GCA_900068845_04335
Mixed, incl. This entry represents the C-terminal ligand binding domain of many members of the GntR family. This domain probably binds to a range of effector molecules that regulate the transcription of genes through the action of the N-terminal DNA-binding ..., and Monocarboxylic acid catabolic process: pdhR, iclR, GCA_900068845_00816, dgoT, dgoD1, GCA_900068845_00935, GCA_900068845_00936, dgoR, exuR, exuT, uxaC, GCA_900068845_01116, uxaA, GCA_900068845_01287, GCA_900068845_01367, GCA_900068845_01731, GCA_900068845_02063, GCA_900068845_02064, GCA_900068845_02065, GCA_900068845_02066, uxuR, GCA_900068845_03208, GCA_900068845_03209, GCA_900068845_03210, GCA_900068845_03211, GCA_900068845_03212, GCA_900068845_04246, EcWSU1_02836, GCA_900068845_04258, GCA_900068845_04259, GCA_900068845_04260, GCA_900068845_04261, exuT-2, yicI, GCA_900068845_04284, GCA_900068845_04330, GCA_900068845_04331, GCA_900068845_04332, GCA_900068845_04333, GCA_900068845_04335
Mixed, incl. Uronic acid metabolic process, and This entry represents the C-terminal ligand binding domain of many members of the GntR family. This domain probably binds to a range of effector molecules that regulate the transcription of genes through the action of the N-terminal DNA-binding ...: pdhR, iclR, exuR, exuT, uxaC, GCA_900068845_01116, uxaA, GCA_900068845_01287, GCA_900068845_01367, GCA_900068845_01731, GCA_900068845_02063, GCA_900068845_02064, GCA_900068845_02065, GCA_900068845_02066, uxuR, GCA_900068845_04258, GCA_900068845_04259, GCA_900068845_04260, GCA_900068845_04261, exuT-2, yicI
Mixed, incl. Uronic acid metabolic process, and This entry represents the C-terminal ligand binding domain of many members of the GntR family. This domain probably binds to a range of effector molecules that regulate the transcription of genes through the action of the N-terminal DNA-binding ...: exuR, exuT, uxaC, GCA_900068845_01116, uxaA, GCA_900068845_01287, GCA_900068845_02063, GCA_900068845_02064, GCA_900068845_02065, GCA_900068845_02066, GCA_900068845_04258, GCA_900068845_04259, GCA_900068845_04260, GCA_900068845_04261, exuT-2, yicI
Uronic acid metabolic process, and SAF domain: exuR, exuT, uxaC, GCA_900068845_01116, uxaA, GCA_900068845_01287
Mixed, incl. Glucuronate catabolic process, and Glycosyl hydrolases family 31: GCA_900068845_04258, GCA_900068845_04259, GCA_900068845_04260, GCA_900068845_04261, exuT-2, yicI
GntR, C-terminal, and Transcription regulator IclR, N-terminal: pdhR, iclR, GCA_900068845_01367, GCA_900068845_01731, uxuR
Mixed, incl. D-galactonate metabolic process, and Mandelate racemase / muconate lactonizing enzyme, N-terminal domain: dgoT, dgoD1, GCA_900068845_00935, GCA_900068845_00936, dgoR, GCA_900068845_03208, GCA_900068845_03209, GCA_900068845_03210, GCA_900068845_03211, GCA_900068845_03212, GCA_900068845_04284, GCA_900068845_04330, GCA_900068845_04331, GCA_900068845_04332, GCA_900068845_04333, GCA_900068845_04335
D-galactonate metabolic process, and Mandelate racemase / muconate lactonizing enzyme, C-terminal domain: dgoT, dgoD1, GCA_900068845_00935, GCA_900068845_00936, dgoR, GCA_900068845_03208, GCA_900068845_03209, GCA_900068845_03210, GCA_900068845_03211, GCA_900068845_03212, GCA_900068845_04284
